Organism: Kibdelosporangium aridum. Proteins placed by automatic annotation (unreviewed entries).

Sub-pathway: pyridoxine 5'-phosphate from D-erythrose 4-phosphate
Step 3 of 5: phosphoserine transaminase (EC 2.6.1.52). Genes: serC (SAMN05661093_10454, A0A1W2FY34)
  O-phospho-L-serine + 2-oxoglutarate = 3-phosphooxypyruvate + L-glutamate [RHEA:14329]
  4-(phosphooxy)-L-threonine + 2-oxoglutarate = (R)-3-hydroxy-2-oxo-4-phosphooxybutanoate + L-glutamate [RHEA:16573]

Pathway: pyridoxine 5'-phosphate biosynthesis (cofactor biosynthesis) in Kibdelosporangium aridum.
